# Carbon fixation in photosynthetic organisms - Methanosarcina barkeri MS
KEGG pathway mby00710
Organism: Methanosarcina barkeri MS (Prokaryotes > Archaea > Methanobacteriota > Methanosarcina)
Genes are placed on KEGG's reference pathway by orthology. The organism may not use every step.
Class: Metabolism > Energy metabolism

CAM (Crassulacean acid metabolism), dark (module M00168, complete in this genome)
(1) Phosphoenolpyruvate + CO2 => Oxaloacetate. Orthophosphate + Oxaloacetate <=> H2O + Phosphoenolpyruvate + CO2 (R00345, EC 4.1.1.31). Catalysed by phosphoenolpyruvate carboxylase: MSBRM_1121.
(2) Oxaloacetate => (S)-Malate. (S)-Malate + NAD+ <=> Oxaloacetate + NADH + H+ (R00342, EC 1.1.1.37). Catalysed by malate dehydrogenase: MSBRM_2946.

Reductive pentose phosphate cycle (Calvin cycle) (module M00165, partly present)
(1) CO2 + D-Ribulose 1,5-bisphosphate => 3-Phospho-D-glycerate. D-Ribulose 1,5-bisphosphate + CO2 + H2O <=> 2 3-Phospho-D-glycerate (R00024, EC 4.1.1.39). Catalysed by ribulose-bisphosphate carboxylase large chain: MSBRM_0092.
(2) 3-Phospho-D-glycerate => 3-Phospho-D-glyceroyl phosphate. ATP + 3-Phospho-D-glycerate <=> ADP + 3-Phospho-D-glyceroyl phosphate (R01512, EC 2.7.2.3). Catalysed by phosphoglycerate kinase: MSBRM_1923, MSBRM_2512.
(3) 3-Phospho-D-glyceroyl phosphate => D-Glyceraldehyde 3-phosphate. D-Glyceraldehyde 3-phosphate + Orthophosphate + NAD+ <=> 3-Phospho-D-glyceroyl phosphate + NADH + H+ (R01061, EC 1.2.1.59). Catalysed by glyceraldehyde-3-phosphate dehydrogenase (NAD(P)+) (phosphorylating): MSBRM_1921, MSBRM_2242. Alternatively: D-Glyceraldehyde 3-phosphate + Orthophosphate + NADP+ <=> 3-Phospho-D-glyceroyl phosphate + NADPH + H+ (R01063, EC 1.2.1.59). Catalysed by glyceraldehyde-3-phosphate dehydrogenase (NAD(P)+) (phosphorylating): MSBRM_1921, MSBRM_2242.
(4) D-Glyceraldehyde 3-phosphate <=> Glycerone phosphate (R01015, EC 5.3.1.1). Catalysed by triosephosphate isomerase (TIM): MSBRM_0068.
(5) D-Glyceraldehyde 3-phosphate + Glycerone phosphate => D-Fructose 1,6-bisphosphate. Reaction R01068. No gene is listed for this step.
(6) D-Fructose 1,6-bisphosphate => D-Fructose 6-phosphate. D-Fructose 1,6-bisphosphate + H2O <=> D-Fructose 6-phosphate + Orthophosphate (R00762, EC 3.1.3.11). Catalysed by fructose-1,6-bisphosphatase II: MSBRM_2542.
(7) D-Fructose 6-phosphate + D-Glyceraldehyde 3-phosphate => D-Erythrose 4-phosphate + D-Xylulose 5-phosphate. Reaction R01067. No gene is listed for this step.
(8) D-Erythrose 4-phosphate + Glycerone phosphate => Sedoheptulose 1,7-bisphosphate. Reaction R01829. No gene is listed for this step.
(9) From the product of step 7: D-Erythrose 4-phosphate + D-Fructose 6-phosphate => Sedoheptulose 7-phosphate + D-Glyceraldehyde 3-phosphate. Reaction R08575. No gene is listed for this step.
(10) From the product of step 8: Sedoheptulose 1,7-bisphosphate => Sedoheptulose 7-phosphate. Reaction R01845. No gene is listed for this step.
(11) Sedoheptulose 7-phosphate + D-Glyceraldehyde 3-phosphate => D-Ribose 5-phosphate + D-Xylulose 5-phosphate. Reaction R01641. No gene is listed for this step.
(12) D-Ribose 5-phosphate <=> D-Ribulose 5-phosphate (R01056, EC 5.3.1.6). Catalysed by ribose 5-phosphate isomerase A: MSBRM_2163.
(13) From the product of step 11: D-Xylulose 5-phosphate => D-Ribulose 5-phosphate. Reaction R01529. No gene is listed for this step.
(14) D-Ribulose 5-phosphate => D-Ribulose 1,5-bisphosphate. Reaction R01523. No gene is listed for this step.

Further reactions
Pyruvate => Phosphoenolpyruvate. ATP + Pyruvate + Orthophosphate <=> AMP + Phosphoenolpyruvate + Diphosphate (R00206, EC 2.7.9.1). Catalysed by pyruvate, orthophosphate dikinase: MSBRM_0488.

Modules complete in this genome
CAM (Crassulacean acid metabolism), dark (M00168)
